Organism: Glycine max
Source: PlantRegMap
Method: promoter scan with the factor's binding motif, no further support

Genes with the motif in their promoter (1194):
Glyma.01G001300, Glyma.01G017500, Glyma.01G018400, Glyma.01G024100, Glyma.01G027700, Glyma.01G038000, Glyma.01G043800, Glyma.01G052700, Glyma.01G061300, Glyma.01G063600, Glyma.01G072900, Glyma.01G076400, Glyma.01G079200, Glyma.01G082200, Glyma.01G087300, Glyma.01G093600, Glyma.01G110500, Glyma.01G114100, Glyma.01G115100, Glyma.01G120500, Glyma.01G121600, Glyma.01G139800, Glyma.01G142700, Glyma.01G144300, Glyma.01G145700,
Glyma.01G148800, Glyma.01G156300, Glyma.01G159200, Glyma.01G169200, Glyma.01G173100, Glyma.01G173200, Glyma.01G176800, Glyma.01G178500, Glyma.01G180400, Glyma.01G182700, Glyma.01G187800, Glyma.01G191500, Glyma.01G192000, Glyma.01G195800, Glyma.01G199500, Glyma.01G211800, Glyma.01G215400, Glyma.01G219700, Glyma.01G220100, Glyma.01G235800, Glyma.02G000900, Glyma.02G001100, Glyma.02G003400, Glyma.02G013700, Glyma.02G014400,
Glyma.02G019200, Glyma.02G019400, Glyma.02G036000, Glyma.02G038700, Glyma.02G041100, Glyma.02G043900, Glyma.02G050300, Glyma.02G053600, Glyma.02G057000, Glyma.02G062700, Glyma.02G067000, Glyma.02G082400, Glyma.02G085300, Glyma.02G102300, Glyma.02G112000, Glyma.02G138200, Glyma.02G142600, Glyma.02G151300, Glyma.02G152800, Glyma.02G153400, Glyma.02G160300, Glyma.02G165400, Glyma.02G166600, Glyma.02G172500, Glyma.02G181200,
Glyma.02G186900, Glyma.02G190100, Glyma.02G194100, Glyma.02G195100, Glyma.02G208400, Glyma.02G217400, Glyma.02G221000, Glyma.02G228100, Glyma.02G239800, Glyma.02G240000, Glyma.02G241400, Glyma.02G241500, Glyma.02G250200, Glyma.02G250300, Glyma.02G264800, Glyma.02G265800, Glyma.02G271200, Glyma.02G272000, Glyma.02G272700, Glyma.02G277500, Glyma.02G283600, Glyma.02G284700, Glyma.02G300700, Glyma.02G303300, Glyma.03G002100,
Glyma.03G008200, Glyma.03G025400, Glyma.03G039900, Glyma.03G055600, Glyma.03G057800, Glyma.03G073700, Glyma.03G075500, Glyma.03G077600, Glyma.03G077800, Glyma.03G080400, Glyma.03G080800, Glyma.03G082000, Glyma.03G089100, Glyma.03G099700, Glyma.03G103000, Glyma.03G103100, Glyma.03G106100, Glyma.03G126200, Glyma.03G130000, Glyma.03G131800, Glyma.03G132700, Glyma.03G137900, Glyma.03G149700, Glyma.03G150400, Glyma.03G150500,
Glyma.03G155600, Glyma.03G159800, Glyma.03G167700, Glyma.03G168100, Glyma.03G172000, Glyma.03G176300, Glyma.03G188700, Glyma.03G195500, Glyma.03G198200, Glyma.03G198600, Glyma.03G200500, Glyma.03G206400, Glyma.03G206900, Glyma.03G209900, Glyma.03G215700, Glyma.03G218400, Glyma.03G218500, Glyma.03G232900, Glyma.03G238500, Glyma.03G239900, Glyma.03G242800, Glyma.03G256100, Glyma.03G258200, Glyma.04G000500, Glyma.04G001200,
Glyma.04G001400, Glyma.04G004500, Glyma.04G005000, Glyma.04G008500, Glyma.04G016400, Glyma.04G016800, Glyma.04G025600, Glyma.04G030100, Glyma.04G030900, Glyma.04G037200, Glyma.04G037400, Glyma.04G046400, Glyma.04G057700, Glyma.04G074700, Glyma.04G076600, Glyma.04G078900, Glyma.04G079300, Glyma.04G079600, Glyma.04G080100, Glyma.04G081100, Glyma.04G088800, Glyma.04G092100, Glyma.04G095700, Glyma.04G098300, Glyma.04G107100,
Glyma.04G107300, Glyma.04G108400, Glyma.04G109500, Glyma.04G110200, Glyma.04G114900, Glyma.04G117600, Glyma.04G121900, Glyma.04G125000, Glyma.04G126900, Glyma.04G135600, Glyma.04G145200, Glyma.04G158400, Glyma.04G159200, Glyma.04G163700, Glyma.04G166000, Glyma.04G167900, Glyma.04G168300, Glyma.04G175400, Glyma.04G186800, Glyma.04G192100, Glyma.04G192300, Glyma.04G193300, Glyma.04G196100, Glyma.04G196900, Glyma.04G200400,
Glyma.04G201800, Glyma.04G202000, Glyma.04G203300, Glyma.04G212900, Glyma.04G219600, Glyma.04G219700, Glyma.04G228300, Glyma.04G236900, Glyma.04G247200, Glyma.04G256600, Glyma.05G012300, Glyma.05G016100, Glyma.05G017900, Glyma.05G030800, Glyma.05G036400, Glyma.05G041300, Glyma.05G042800, Glyma.05G045300, Glyma.05G046000, Glyma.05G048200, Glyma.05G055800, Glyma.05G056200, Glyma.05G058400, Glyma.05G060900, Glyma.05G063000,
Glyma.05G065000, Glyma.05G069500, Glyma.05G081600, Glyma.05G095600, Glyma.05G100300, Glyma.05G101300, Glyma.05G102300, Glyma.05G117200, Glyma.05G122500, Glyma.05G132500, Glyma.05G143700, Glyma.05G149300, Glyma.05G150000, Glyma.05G151100, Glyma.05G167700, Glyma.05G174100, Glyma.05G176700, Glyma.05G178200, Glyma.05G179200, Glyma.05G181600, Glyma.05G187400, Glyma.05G191200, Glyma.05G191600, Glyma.05G196000, Glyma.05G198600,
Glyma.05G200800, Glyma.05G202600, Glyma.05G204600, Glyma.05G206200, Glyma.05G210500, Glyma.05G211300, Glyma.05G230000, Glyma.05G237900, Glyma.05G240300, Glyma.05G245400, Glyma.05G247300, Glyma.05G248500, Glyma.06G000800, Glyma.06G004700, Glyma.06G007700, Glyma.06G014100, Glyma.06G020900, Glyma.06G021000, Glyma.06G026400, Glyma.06G027900, Glyma.06G031100, Glyma.06G031700, Glyma.06G032200, Glyma.06G040500, Glyma.06G042000,
Glyma.06G042800, Glyma.06G054300, Glyma.06G054900, Glyma.06G055200, Glyma.06G057800, Glyma.06G058400, Glyma.06G065900, Glyma.06G066700, Glyma.06G069200, Glyma.06G081900, Glyma.06G087100, Glyma.06G089000, Glyma.06G098000, Glyma.06G100400, Glyma.06G107100, Glyma.06G108900, Glyma.06G118900, Glyma.06G122200, Glyma.06G123700, Glyma.06G123800, Glyma.06G127400, Glyma.06G127900, Glyma.06G136200, Glyma.06G136600, Glyma.06G142500,
Glyma.06G150600, Glyma.06G150700, Glyma.06G154400, Glyma.06G157400, Glyma.06G158500, Glyma.06G162000, Glyma.06G162200, Glyma.06G163600, Glyma.06G167800, Glyma.06G173700, Glyma.06G176300, Glyma.06G181500, Glyma.06G194800, Glyma.06G202700, Glyma.06G205900, Glyma.06G223400, Glyma.06G226700, Glyma.06G230100, Glyma.06G230700, Glyma.06G258500, Glyma.06G258900, Glyma.06G260200, Glyma.06G264500, Glyma.06G270100, Glyma.06G274200,
Glyma.06G286400, Glyma.06G290500, Glyma.06G292700, Glyma.06G294100, Glyma.06G294500, Glyma.06G296800, Glyma.06G306800, Glyma.06G307600, Glyma.06G309400, Glyma.06G309800, Glyma.06G317500, Glyma.06G324900, Glyma.07G004100, Glyma.07G011000, Glyma.07G011200, Glyma.07G016500, Glyma.07G019000, Glyma.07G022200, Glyma.07G031500, Glyma.07G036800, Glyma.07G041100, Glyma.07G048600, Glyma.07G058700, Glyma.07G059700, Glyma.07G064700,
Glyma.07G076600, Glyma.07G086500, Glyma.07G094000, Glyma.07G104500, Glyma.07G106600, Glyma.07G110200, Glyma.07G113400, Glyma.07G113700, Glyma.07G118300, Glyma.07G127900, Glyma.07G128800, Glyma.07G134400, Glyma.07G144900, Glyma.07G152100, Glyma.07G156700, Glyma.07G181400, Glyma.07G187400, Glyma.07G188800, Glyma.07G190300, Glyma.07G190900, Glyma.07G191900, Glyma.07G199000, Glyma.07G207000, Glyma.07G212300, Glyma.07G213600,
Glyma.07G217200, Glyma.07G217500, Glyma.07G217800, Glyma.07G218100, Glyma.07G220000, Glyma.07G222700, Glyma.07G224600, Glyma.07G227300, Glyma.07G239600, Glyma.07G248600, Glyma.07G254400, Glyma.07G263300, Glyma.07G264300, Glyma.07G264400, Glyma.07G265000, Glyma.08G007600, Glyma.08G008200, Glyma.08G015300, Glyma.08G016500, Glyma.08G019700, Glyma.08G020000, Glyma.08G039000, Glyma.08G042400, Glyma.08G046100, Glyma.08G047700,
Glyma.08G050400, Glyma.08G054300, Glyma.08G058300, Glyma.08G062500, Glyma.08G063300, Glyma.08G064700, Glyma.08G066200, Glyma.08G067100, Glyma.08G068400, Glyma.08G068600, Glyma.08G070800, Glyma.08G072200, Glyma.08G072400, Glyma.08G075300, Glyma.08G077000, Glyma.08G077300, Glyma.08G082300, Glyma.08G084600, Glyma.08G087000, Glyma.08G087500, Glyma.08G089300, Glyma.08G090100, Glyma.08G095300, Glyma.08G095700, Glyma.08G096500,
Glyma.08G102000, Glyma.08G105900, Glyma.08G106800, Glyma.08G115700, Glyma.08G126100, Glyma.08G132400, Glyma.08G133700, Glyma.08G134100, Glyma.08G136100, Glyma.08G154800, Glyma.08G156400, Glyma.08G161800, Glyma.08G164700, Glyma.08G169200, Glyma.08G171200, Glyma.08G181700, Glyma.08G183800, Glyma.08G184200, Glyma.08G190400, Glyma.08G192500, Glyma.08G194200, Glyma.08G199100, Glyma.08G199200, Glyma.08G200500, Glyma.08G201900,
Glyma.08G202700, Glyma.08G210500, Glyma.08G212500, Glyma.08G213600, Glyma.08G213700, Glyma.08G216400, Glyma.08G217500, Glyma.08G219700, Glyma.08G222400, Glyma.08G226300, Glyma.08G239400, Glyma.08G243200, Glyma.08G244400, Glyma.08G253000, Glyma.08G253100, Glyma.08G253800, Glyma.08G257100, Glyma.08G258600, Glyma.08G262900, Glyma.08G267700, Glyma.08G271300, Glyma.08G274800, Glyma.08G275200, Glyma.08G276700, Glyma.08G293200,
Glyma.08G294500, Glyma.08G306600, Glyma.08G317600, Glyma.08G320600, Glyma.08G329300, Glyma.08G345500, Glyma.08G348200, Glyma.08G350500, Glyma.08G350700, Glyma.08G354000, Glyma.08G354600, Glyma.08G361900, Glyma.08G362900, Glyma.09G000700, Glyma.09G002800, Glyma.09G003000, Glyma.09G003900, Glyma.09G009200, Glyma.09G013600, Glyma.09G021000, Glyma.09G028700, Glyma.09G031300, Glyma.09G034500, Glyma.09G034600, Glyma.09G051800,
Glyma.09G057000, Glyma.09G057700, Glyma.09G059800, Glyma.09G061800, Glyma.09G065300, Glyma.09G066400, Glyma.09G077800, Glyma.09G083600, Glyma.09G104100, Glyma.09G104200, Glyma.09G107900, Glyma.09G124900, Glyma.09G126600, Glyma.09G128500, Glyma.09G137100, Glyma.09G138800, Glyma.09G139500, Glyma.09G144900, Glyma.09G154100, Glyma.09G157200, Glyma.09G168800, Glyma.09G171600, Glyma.09G172600, Glyma.09G174600, Glyma.09G178000,
Glyma.09G183700, Glyma.09G196400, Glyma.09G198900, Glyma.09G199000, Glyma.09G205900, Glyma.09G207900, Glyma.09G226900, Glyma.09G228600, Glyma.09G228800, Glyma.09G233100, Glyma.09G234300, Glyma.09G234800, Glyma.09G235900, Glyma.09G242700, Glyma.09G244200, Glyma.09G245200, Glyma.09G245500, Glyma.09G256500, Glyma.09G258900, Glyma.09G268200, Glyma.09G272700, Glyma.09G284900, Glyma.10G001200, Glyma.10G015100, Glyma.10G016800,
Glyma.10G020400, Glyma.10G024200, Glyma.10G027100, Glyma.10G033000, Glyma.10G034900, Glyma.10G035900, Glyma.10G041600, Glyma.10G050900, Glyma.10G059800, Glyma.10G060700, Glyma.10G062400, Glyma.10G063700, Glyma.10G064000, Glyma.10G067700, Glyma.10G068600, Glyma.10G069100, Glyma.10G079100, Glyma.10G079400, Glyma.10G084000, Glyma.10G085200, Glyma.10G087000, Glyma.10G088500, Glyma.10G094400, Glyma.10G095400, Glyma.10G103400,
Glyma.10G114800, Glyma.10G119200, Glyma.10G125100, Glyma.10G125800, Glyma.10G130500, Glyma.10G133300, Glyma.10G133400, Glyma.10G138500, Glyma.10G140400, Glyma.10G140900, Glyma.10G143900, Glyma.10G146200, Glyma.10G151000, Glyma.10G156300, Glyma.10G156500, Glyma.10G158500, Glyma.10G163400, Glyma.10G170900, Glyma.10G177600, Glyma.10G180400, Glyma.10G187000, Glyma.10G205200, Glyma.10G224200, Glyma.10G225100, Glyma.10G234500,
Glyma.10G237200, Glyma.10G239500, Glyma.10G245300, Glyma.10G259300, Glyma.10G263300, Glyma.10G264200, Glyma.10G269700, Glyma.10G270200, Glyma.10G271800, Glyma.10G272000, Glyma.10G280200, Glyma.10G286300, Glyma.10G287600, Glyma.10G297600, Glyma.11G004800, Glyma.11G005600, Glyma.11G007300, Glyma.11G009900, Glyma.11G010800, Glyma.11G015000, Glyma.11G018900, Glyma.11G023000, Glyma.11G026500, Glyma.11G038500, Glyma.11G039900,
Glyma.11G044500, Glyma.11G044600, Glyma.11G047100, Glyma.11G054300, Glyma.11G061000, Glyma.11G069900, Glyma.11G075900, Glyma.11G084800, Glyma.11G094200, Glyma.11G095700, Glyma.11G098900, Glyma.11G100000, Glyma.11G110800, Glyma.11G116200, Glyma.11G120900, Glyma.11G121100, Glyma.11G126400, Glyma.11G138000, Glyma.11G140100, Glyma.11G148000, Glyma.11G152600, Glyma.11G154000, Glyma.11G154200, Glyma.11G171000, Glyma.11G172800,
Glyma.11G175000, Glyma.11G181600, Glyma.11G189300, Glyma.11G189400, Glyma.11G190100, Glyma.11G192100, Glyma.11G192700, Glyma.11G192800, Glyma.11G199300, Glyma.11G209100, Glyma.11G220200, Glyma.11G225100, Glyma.11G228700, Glyma.11G229200, Glyma.11G231000, Glyma.11G232900, Glyma.11G234400, Glyma.11G236300, Glyma.11G237400, Glyma.11G240100, Glyma.11G240700, Glyma.11G242200, Glyma.11G243000, Glyma.11G245500, Glyma.11G252500,
Glyma.11G252700, Glyma.11G254500, Glyma.12G004100, Glyma.12G005900, Glyma.12G009900, Glyma.12G012600, Glyma.12G014500, Glyma.12G015500, Glyma.12G020600, Glyma.12G020700, Glyma.12G021300, Glyma.12G024900, Glyma.12G036500, Glyma.12G037100, Glyma.12G046000, Glyma.12G046400, Glyma.12G047300, Glyma.12G048300, Glyma.12G055500, Glyma.12G061900, Glyma.12G063700, Glyma.12G068400, Glyma.12G079600, Glyma.12G081800, Glyma.12G082300,
Glyma.12G084200, Glyma.12G084900, Glyma.12G085400, Glyma.12G085700, Glyma.12G088100, Glyma.12G094900, Glyma.12G095700, Glyma.12G099800, Glyma.12G100000, Glyma.12G107200, Glyma.12G112200, Glyma.12G114800, Glyma.12G119000, Glyma.12G123900, Glyma.12G133100, Glyma.12G134700, Glyma.12G136200, Glyma.12G139800, Glyma.12G148100, Glyma.12G152700, Glyma.12G152900, Glyma.12G153000, Glyma.12G155900, Glyma.12G164300, Glyma.12G167900,
Glyma.12G186000, Glyma.12G188900, Glyma.12G189700, Glyma.12G190000, Glyma.12G195600, Glyma.12G195700, Glyma.12G200000, Glyma.12G218400, Glyma.12G219500, Glyma.12G222500, Glyma.12G228900, Glyma.12G229600, Glyma.13G009300, Glyma.13G018100, Glyma.13G030100, Glyma.13G035400, Glyma.13G040400, Glyma.13G055500, Glyma.13G069000, Glyma.13G075500, Glyma.13G082600, Glyma.13G083800, Glyma.13G089900, Glyma.13G095500, Glyma.13G095900,
Glyma.13G119000, Glyma.13G124700, Glyma.13G134100, Glyma.13G134600, Glyma.13G144200, Glyma.13G146500, Glyma.13G148200, Glyma.13G148600, Glyma.13G169800, Glyma.13G170600, Glyma.13G175800, Glyma.13G177800, Glyma.13G180100, Glyma.13G189800, Glyma.13G190100, Glyma.13G191500, Glyma.13G192700, Glyma.13G194600, Glyma.13G198200, Glyma.13G206100, Glyma.13G217300, Glyma.13G228600, Glyma.13G238500, Glyma.13G245000, Glyma.13G245600,
Glyma.13G246300, Glyma.13G249700, Glyma.13G256600, Glyma.13G265400, Glyma.13G265800, Glyma.13G266600, Glyma.13G277300, Glyma.13G294400, Glyma.13G296200, Glyma.13G302200, Glyma.13G306000, Glyma.13G312200, Glyma.13G325700, Glyma.13G344600, Glyma.13G346700, Glyma.13G347300, Glyma.13G349400, Glyma.13G363200, Glyma.13G367800, Glyma.13G367900, Glyma.13G368600, Glyma.13G369500, Glyma.14G004600, Glyma.14G009500, Glyma.14G013400,
Glyma.14G016300, Glyma.14G025300, Glyma.14G026600, Glyma.14G035000, Glyma.14G052100, Glyma.14G052400, Glyma.14G058000, Glyma.14G058600, Glyma.14G060900, Glyma.14G065600, Glyma.14G084500, Glyma.14G088900, Glyma.14G092800, Glyma.14G093400, Glyma.14G094900, Glyma.14G097800, Glyma.14G112200, Glyma.14G113400, Glyma.14G115900, Glyma.14G116200, Glyma.14G119200, Glyma.14G119400, Glyma.14G125600, Glyma.14G137300, Glyma.14G147700,
Glyma.14G156100, Glyma.14G156200, Glyma.14G162700, Glyma.14G163400, Glyma.14G163500, Glyma.14G167500, Glyma.14G176500, Glyma.14G176600, Glyma.14G184700, Glyma.14G185200, Glyma.14G188100, Glyma.14G189400, Glyma.14G195000, Glyma.14G198500, Glyma.14G211000, Glyma.14G211100, Glyma.14G217000, Glyma.15G003100, Glyma.15G005400, Glyma.15G020100, Glyma.15G026800, Glyma.15G036000, Glyma.15G039500, Glyma.15G039600, Glyma.15G040800,
Glyma.15G044100, Glyma.15G045400, Glyma.15G047500, Glyma.15G050600, Glyma.15G055600, Glyma.15G060300, Glyma.15G068700, Glyma.15G072200, Glyma.15G074800, Glyma.15G082900, Glyma.15G089600, Glyma.15G092700, Glyma.15G102700, Glyma.15G122800, Glyma.15G126700, Glyma.15G132100, Glyma.15G150000, Glyma.15G154600, Glyma.15G159100, Glyma.15G166500, Glyma.15G178700, Glyma.15G189600, Glyma.15G191000, Glyma.15G196700, Glyma.15G201200,
Glyma.15G207300, Glyma.15G209900, Glyma.15G210700, Glyma.15G211100, Glyma.15G211600, Glyma.15G222700, Glyma.15G222800, Glyma.15G223100, Glyma.15G226000, Glyma.15G231600, Glyma.15G236500, Glyma.15G245600, Glyma.15G256800, Glyma.15G257900, Glyma.15G258000, Glyma.15G265800, Glyma.15G272500, Glyma.15G275800, Glyma.16G001000, Glyma.16G003000, Glyma.16G005400, Glyma.16G006200, Glyma.16G006800, Glyma.16G031700, Glyma.16G036200,
Glyma.16G043200, Glyma.16G051200, Glyma.16G051400, Glyma.16G056100, Glyma.16G058400, Glyma.16G059400, Glyma.16G066800, Glyma.16G068900, Glyma.16G069400, Glyma.16G092500, Glyma.16G097600, Glyma.16G099000, Glyma.16G099100, Glyma.16G101400, Glyma.16G108800, Glyma.16G112300, Glyma.16G119300, Glyma.16G120500, Glyma.16G126300, Glyma.16G130400, Glyma.16G133100, Glyma.16G143300, Glyma.16G144300, Glyma.16G146200, Glyma.16G157300,
Glyma.16G164000, Glyma.16G164300, Glyma.16G176100, Glyma.16G177300, Glyma.16G181800, Glyma.16G195000, Glyma.16G195600, Glyma.16G195700, Glyma.16G195900, Glyma.16G196900, Glyma.16G197600, Glyma.16G197700, Glyma.16G204700, Glyma.16G207000, Glyma.16G218400, Glyma.16G220000, Glyma.16G220300, Glyma.17G006000, Glyma.17G014400, Glyma.17G031600, Glyma.17G037200, Glyma.17G046400, Glyma.17G049000, Glyma.17G053400, Glyma.17G055400,
Glyma.17G064300, Glyma.17G064700, Glyma.17G065100, Glyma.17G068300, Glyma.17G078300, Glyma.17G078900, Glyma.17G079300, Glyma.17G082000, Glyma.17G084000, Glyma.17G087300, Glyma.17G091200, Glyma.17G091600, Glyma.17G097200, Glyma.17G105000, Glyma.17G108000, Glyma.17G108100, Glyma.17G117600, Glyma.17G130000, Glyma.17G131900, Glyma.17G159400, Glyma.17G159700, Glyma.17G160300, Glyma.17G162000, Glyma.17G162400, Glyma.17G187900,
Glyma.17G188500, Glyma.17G192900, Glyma.17G199700, Glyma.17G209500, Glyma.17G212000, Glyma.17G214200, Glyma.17G215100, Glyma.17G215700, Glyma.17G219700, Glyma.17G222100, Glyma.17G225700, Glyma.17G226800, Glyma.17G229700, Glyma.17G230400, Glyma.17G232100, Glyma.17G238200, Glyma.17G254900, Glyma.17G256100, Glyma.18G004400, Glyma.18G009800, Glyma.18G013600, Glyma.18G017300, Glyma.18G020900, Glyma.18G024900, Glyma.18G026600,
Glyma.18G040100, Glyma.18G047800, Glyma.18G051200, Glyma.18G061900, Glyma.18G064600, Glyma.18G064900, Glyma.18G072700, Glyma.18G084200, Glyma.18G085900, Glyma.18G087100, Glyma.18G088100, Glyma.18G090500, Glyma.18G093100, Glyma.18G099100, Glyma.18G099300, Glyma.18G100000, Glyma.18G104200, Glyma.18G111600, Glyma.18G112000, Glyma.18G113800, Glyma.18G114700, Glyma.18G115300, Glyma.18G117500, Glyma.18G118000, Glyma.18G126100,
Glyma.18G129500, Glyma.18G145600, Glyma.18G145900, Glyma.18G146400, Glyma.18G159000, Glyma.18G167000, Glyma.18G171000, Glyma.18G177000, Glyma.18G180200, Glyma.18G185700, Glyma.18G187300, Glyma.18G194900, Glyma.18G198100, Glyma.18G198200, Glyma.18G203200, Glyma.18G205800, Glyma.18G206300, Glyma.18G213400, Glyma.18G215400, Glyma.18G216400, Glyma.18G221700, Glyma.18G226200, Glyma.18G230300, Glyma.18G239400, Glyma.18G239800,
Glyma.18G243300, Glyma.18G244400, Glyma.18G249300, Glyma.18G251900, Glyma.18G255100, Glyma.18G256900, Glyma.18G262100, Glyma.18G262500, Glyma.18G269100, Glyma.18G273600, Glyma.18G275600, Glyma.18G276200, Glyma.18G281100, Glyma.18G288400, Glyma.18G288900, Glyma.18G293000, Glyma.18G299100, Glyma.19G005000, Glyma.19G008600, Glyma.19G012500, Glyma.19G014500, Glyma.19G018200, Glyma.19G021700, Glyma.19G027600, Glyma.19G030000,
Glyma.19G046400, Glyma.19G059500, Glyma.19G060100, Glyma.19G063400, Glyma.19G065200, Glyma.19G072600, Glyma.19G075800, Glyma.19G079900, Glyma.19G086400, Glyma.19G090900, Glyma.19G092300, Glyma.19G094100, Glyma.19G094200, Glyma.19G095200, Glyma.19G096600, Glyma.19G097000, Glyma.19G099800, Glyma.19G102100, Glyma.19G102600, Glyma.19G103200, Glyma.19G107600, Glyma.19G108000, Glyma.19G110800, Glyma.19G116600, Glyma.19G124200,
Glyma.19G125200, Glyma.19G126200, Glyma.19G129000, Glyma.19G134400, Glyma.19G135000, Glyma.19G136600, Glyma.19G145100, Glyma.19G145300, Glyma.19G147100, Glyma.19G160000, Glyma.19G163200, Glyma.19G176900, Glyma.19G178500, Glyma.19G192500, Glyma.19G195200, Glyma.19G202400, Glyma.19G205500, Glyma.19G212200, Glyma.19G215100, Glyma.19G218900, Glyma.19G229300, Glyma.19G232500, Glyma.19G237700, Glyma.19G239600, Glyma.19G251500,
Glyma.19G260300, Glyma.20G014100, Glyma.20G015200, Glyma.20G016100, Glyma.20G021600, Glyma.20G040200, Glyma.20G040700, Glyma.20G044000, Glyma.20G048500, Glyma.20G055500, Glyma.20G060400, Glyma.20G060500, Glyma.20G061500, Glyma.20G065600, Glyma.20G070300, Glyma.20G079200, Glyma.20G083500, Glyma.20G085600, Glyma.20G089400, Glyma.20G092200, Glyma.20G095200, Glyma.20G101400, Glyma.20G103200, Glyma.20G103400, Glyma.20G113000,
Glyma.20G114700, Glyma.20G117300, Glyma.20G119000, Glyma.20G119500, Glyma.20G123200, Glyma.20G131600, Glyma.20G139700, Glyma.20G140500, Glyma.20G141500, Glyma.20G144300, Glyma.20G148800, Glyma.20G149300, Glyma.20G154500, Glyma.20G160900, Glyma.20G162400, Glyma.20G174500, Glyma.20G177100, Glyma.20G189000, Glyma.20G189400, Glyma.20G190200, Glyma.20G197500, Glyma.20G201500, Glyma.20G205000, Glyma.20G212600, Glyma.20G222600,
Glyma.20G223300, Glyma.20G226000, Glyma.20G233800, Glyma.20G237100, Glyma.20G237200, Glyma.20G246000, Glyma.U000200, Glyma.U000700, Glyma.U009400, Glyma.U009700, Glyma.U015700, Glyma.U018700, Glyma.U019500, Glyma.U022800, Glyma.U023300, Glyma.U025400, Glyma.U038300, Glyma.U040100, Glyma.U041600

Regulon: Glyma.12G117000 targets
